# Phytohormone action > jasmonic acid > biosynthesis > allene oxidase cyclase (AOC)

Organism: Lotus japonicus
Source: MapMan bin assignment (PLAZA 5.0)

Genes assigned to this bin (4):
Lj1g0006170, Lj1g0014632, Lj2g0015653, Lj2g0024202

Identifier: 11.7.1.4
Parent bin: Phytohormone action > jasmonic acid > biosynthesis
